Organism: Amborella trichopoda
Source: MapMan bin assignment (PLAZA 5.0)

Genes assigned to this bin (1):
- ATR0697G079

MapMan bin: Photosynthesis > photophosphorylation > photosystem II > repair and reassembly cycle > assembly factor (MET1)
Identifier: 1.1.1.4.7
Parent bin: Photosynthesis > photophosphorylation > photosystem II > repair and reassembly cycle
